A KEGG organism pathway
Organism: Stegodyphus dumicola (Eukaryotes > Animals > other Arthropods > Chelicerates)
The steps and any description are KEGG's general ones. This genome's genes are matched to them by orthology.

Reaction sequence 1:
Step 1: L-Tyrosine <=> 3-(4-Hydroxyphenyl)pyruvate. L-Tyrosine + 2-Oxoglutarate <=> 3-(4-Hydroxyphenyl)pyruvate + L-Glutamate (R00734, EC 2.6.1.1, 2.6.1.5). Catalysed by tyrosine aminotransferase: 118186418, 118186534; aspartate aminotransferase, cytoplasmic: Got1 (118201512), 118202878; aspartate aminotransferase, mitochondrial: Got2 (118186987).
Step 2: 3-(4-Hydroxyphenyl)pyruvate => Homogentisate. 3-(4-Hydroxyphenyl)pyruvate + Oxygen <=> Homogentisate + CO2 (R02521, EC 1.13.11.27). Catalysed by 4-hydroxyphenylpyruvate dioxygenase: Hpd (118187141).
Step 3: Homogentisate => 4-Maleylacetoacetate. Homogentisate + Oxygen <=> 4-Maleylacetoacetate (R02519, EC 1.13.11.5). Catalysed by homogentisate 1,2-dioxygenase: hgo (118184071).
Step 4: 4-Maleylacetoacetate <=> 4-Fumarylacetoacetate (R03181, EC 5.2.1.2). Catalysed by maleylacetoacetate isomerase: LOC118182430 (118182430).
Step 5: 4-Fumarylacetoacetate => Acetoacetate + Fumarate. Acetoacetate + Fumarate <=> 4-Fumarylacetoacetate + H2O (R01364, EC 3.7.1.2). Catalysed by fumarylacetoacetase: Faa (118182166).

Reaction sequence 2 (genes listed for only part of it):
Step 1: L-Tyrosine => 3,4-Dihydroxy-L-phenylalanine. L-Tyrosine + Oxygen <=> 3,4-Dihydroxy-L-phenylalanine + H2O (R00731, EC 1.14.18.1). Catalysed by tyrosinase: 118205071. Alternatively: Tetrahydrobiopterin + L-Tyrosine + Oxygen <=> 3,4-Dihydroxy-L-phenylalanine + Dihydrobiopterin + H2O (R01815, EC 1.14.16.2). Catalysed by tyrosine 3-monooxygenase: ple (118190672), 118183488.
Step 2: 3,4-Dihydroxy-L-phenylalanine => Dopamine. 3,4-Dihydroxy-L-phenylalanine <=> Dopamine + CO2 (R02080, EC 4.1.1.28). Catalysed by aromatic-L-amino-acid/L-tryptophan decarboxylase: Ddc (118192741).
Step 3: Dopamine => L-Noradrenaline. Dopamine + 2 Ascorbate + Oxygen <=> L-Noradrenaline + 2 Monodehydroascorbate + H2O (R02535, EC 1.14.17.1). Catalysed by dopamine beta-monooxygenase: Tbh (118182174).
Step 4: L-Noradrenaline => L-Adrenaline. Reaction R02533. No gene is listed for this step.

Further reactions:
3,4-Dihydroxyphenylacetaldehyde => 3,4-Dihydroxyphenylacetate. 3,4-Dihydroxyphenylacetaldehyde + NAD+ + H2O <=> 3,4-Dihydroxyphenylacetate + NADH + H+ (R03300, EC 1.2.1.5). Catalysed by aldehyde dehydrogenase (NAD(P)+): 118192441, 118185852.
3,4-Dihydroxyphenylacetaldehyde => 3,4-Dihydroxyphenylacetate. 3,4-Dihydroxyphenylacetaldehyde + NADP+ + H2O <=> 3,4-Dihydroxyphenylacetate + NADPH + H+ (R03302, EC 1.2.1.5). Catalysed by aldehyde dehydrogenase (NAD(P)+): 118192441, 118185852.
5,6-Dihydroxyindole => Indole-5,6-quinone. 2 5,6-Dihydroxyindole + Oxygen <=> 2 Indole-5,6-quinone + 2 H2O (R04884, EC 1.14.18.1). Catalysed by tyrosinase: 118205071.
L-Tyrosine => Tyramine. L-Tyrosine <=> Tyramine + CO2 (R00736, EC 4.1.1.28). Catalysed by aromatic-L-amino-acid/L-tryptophan decarboxylase: Ddc.
Tyramine => 4-Hydroxyphenylacetaldehyde. Tyramine + H2O + Oxygen <=> 4-Hydroxyphenylacetaldehyde + Ammonia + Hydrogen peroxide (R02382, EC 1.4.3.4). Catalysed by monoamine oxidase: 118189357, 118192864.
4-Hydroxyphenylacetaldehyde <=> 4-Hydroxyphenylacetate. 4-Hydroxyphenylacetaldehyde + NAD+ + H2O <=> 4-Hydroxyphenylacetate + NADH + H+ (R02695, EC 1.2.1.5). Catalysed by aldehyde dehydrogenase (NAD(P)+): 118192441, 118185852.
4-Hydroxyphenylacetaldehyde <=> 4-Hydroxyphenylacetate. 4-Hydroxyphenylacetaldehyde + NADP+ + H2O <=> 4-Hydroxyphenylacetate + NADPH + H+ (R02697, EC 1.2.1.5). Catalysed by aldehyde dehydrogenase (NAD(P)+): 118192441, 118185852.
L-Tyrosine => Dopaquinone. 3,4-Dihydroxy-L-phenylalanine + L-Tyrosine + Oxygen <=> Dopaquinone + 3,4-Dihydroxy-L-phenylalanine + H2O (R02078, EC 1.14.18.1). Catalysed by tyrosinase: 118205071.
3-(4-Hydroxyphenyl)pyruvate <=> 2-Hydroxy-3-(4-hydroxyphenyl)propenoate (R03342, EC 5.3.2.1). Catalysed by phenylpyruvate tautomerase: 118199802.
Dopamine => 3,4-Dihydroxyphenylacetaldehyde. Dopamine + H2O + Oxygen <=> 3,4-Dihydroxyphenylacetaldehyde + Ammonia + Hydrogen peroxide (R04300, EC 1.4.3.4). Catalysed by monoamine oxidase: 118189357, 118192864.
3-Methoxytyramine => 3-Methoxy-4-hydroxyphenylacetaldehyde. 3-Methoxytyramine + H2O + Oxygen <=> 3-Methoxy-4-hydroxyphenylacetaldehyde + Hydrogen peroxide + Ammonia (R04890, EC 1.4.3.4). Catalysed by monoamine oxidase: 118189357, 118192864.
3-Methoxy-4-hydroxyphenylacetaldehyde => Homovanillate. 3-Methoxy-4-hydroxyphenylacetaldehyde + NAD+ + H2O <=> Homovanillate + NADH + H+ (R04888, EC 1.2.1.5). Catalysed by aldehyde dehydrogenase (NAD(P)+): 118192441, 118185852.
3-Methoxy-4-hydroxyphenylacetaldehyde => Homovanillate. 3-Methoxy-4-hydroxyphenylacetaldehyde + NADP+ + H2O <=> Homovanillate + NADPH + H+ (R04889, EC 1.2.1.5). Catalysed by aldehyde dehydrogenase (NAD(P)+): 118192441, 118185852.
L-Noradrenaline => 3,4-Dihydroxymandelaldehyde. L-Noradrenaline + H2O + Oxygen <=> 3,4-Dihydroxymandelaldehyde + Ammonia + Hydrogen peroxide (R02532, EC 1.4.3.4). Catalysed by monoamine oxidase: 118189357, 118192864.
3,4-Dihydroxymandelaldehyde <=> 3,4-Dihydroxymandelate. 3,4-Dihydroxymandelaldehyde + NAD+ + H2O <=> 3,4-Dihydroxymandelate + NADH + H+ (R04882, EC 1.2.1.5). Catalysed by aldehyde dehydrogenase (NAD(P)+): 118192441, 118185852.
3,4-Dihydroxymandelaldehyde <=> 3,4-Dihydroxymandelate. 3,4-Dihydroxymandelaldehyde + NADP+ + H2O <=> 3,4-Dihydroxymandelate + NADPH + H+ (R04883, EC 1.2.1.5). Catalysed by aldehyde dehydrogenase (NAD(P)+): 118192441, 118185852.
L-Normetanephrine => 3-Methoxy-4-hydroxyphenylglycolaldehyde. L-Normetanephrine + H2O + Oxygen <=> 3-Methoxy-4-hydroxyphenylglycolaldehyde + Ammonia + Hydrogen peroxide (R04893, EC 1.4.3.4). Catalysed by monoamine oxidase: 118189357, 118192864.
3-Methoxy-4-hydroxyphenylglycolaldehyde => 3-Methoxy-4-hydroxymandelate. 3-Methoxy-4-hydroxyphenylglycolaldehyde + NAD+ + H2O <=> 3-Methoxy-4-hydroxymandelate + NADH + H+ (R04891, EC 1.2.1.5). Catalysed by aldehyde dehydrogenase (NAD(P)+): 118192441, 118185852.
3-Methoxy-4-hydroxyphenylglycolaldehyde => 3-Methoxy-4-hydroxymandelate. 3-Methoxy-4-hydroxyphenylglycolaldehyde + NADP+ + H2O <=> 3-Methoxy-4-hydroxymandelate + NADPH + H+ (R04892, EC 1.2.1.5). Catalysed by aldehyde dehydrogenase (NAD(P)+): 118192441, 118185852.
L-Adrenaline => 3,4-Dihydroxymandelaldehyde. L-Adrenaline + H2O + Oxygen <=> 3,4-Dihydroxymandelaldehyde + Methylamine + Hydrogen peroxide (R02919, EC 1.4.3.4). Catalysed by monoamine oxidase: 118189357, 118192864.
L-Metanephrine => 3-Methoxy-4-hydroxyphenylglycolaldehyde. L-Metanephrine + H2O + Oxygen <=> 3-Methoxy-4-hydroxyphenylglycolaldehyde + Hydrogen peroxide + Methylamine (R04894, EC 1.4.3.4). Catalysed by monoamine oxidase: 118189357, 118192864.
3,4-Dihydroxyphenylethyleneglycol <=> 3,4-Dihydroxymandelaldehyde. 3,4-Dihydroxyphenylethyleneglycol + NAD+ <=> 3,4-Dihydroxymandelaldehyde + NADH + H+ (R04880, EC 1.1.1.1). Catalysed by S-(hydroxymethyl)glutathione dehydrogenase / alcohol dehydrogenase: 118201706, Fdh (118204108), 118199952.

Other genes on the map:
118197056: tyrosine decarboxylase-like [K22329; EC 4.1.1.25]

This pathway is Tyrosine metabolism - Stegodyphus dumicola.
KEGG pathway sdm00350
Class: Metabolism > Amino acid metabolism

Modules complete in this genome:
Tyrosine degradation, tyrosine => homogentisate (M00044)
